Organism: Beta vulgaris subsp. vulgaris
Source: MapMan bin assignment (MapMan store resource 534)

Component LHCb1/2/3 (6):
bv_002570_dmif, bv4_093140_qsnk, bv_002590_dcze, bv7_175110_jsio, bv9_225010_yekr, bv_002580_fdrz

Component LHCb4 (2):
bv2_043310_ppkn, bv5_105530_moyp

Component LHCb5 (1):
bv1_004060_xhfp

Component LHCb6 (1):
bv_005040_cxok

Component LHCq (1):
bv1_013790_jjwp

MapMan bin: Photosynthesis > photophosphorylation > photosystem II > LHC-II complex
Identifier: 1.1.1.1
Parent bin: Photosynthesis > photophosphorylation > photosystem II
Child terms with annotated genes: Photosynthesis > photophosphorylation > photosystem II > LHC-II complex > component LHCb1/2/3 (6); Photosynthesis > photophosphorylation > photosystem II > LHC-II complex > component LHCb4 (2); Photosynthesis > photophosphorylation > photosystem II > LHC-II complex > component LHCb5 (1); Photosynthesis > photophosphorylation > photosystem II > LHC-II complex > component LHCb6 (1); Photosynthesis > photophosphorylation > photosystem II > LHC-II complex > component LHCq (1)
